Organism: Ananas comosus
Source: MapMan bin assignment (PLAZA 5.0)

Genes assigned to this bin (1):
- LOC109723179 (methionine aminopeptidase 2B-like)

MapMan bin: Protein homeostasis > proteolysis > metallopeptidase activities > aminopeptidase activities > M24-class methionyl aminopeptidase (MAP2)
Identifier: 19.4.5.6.2
Parent bin: Protein homeostasis > proteolysis > metallopeptidase activities > aminopeptidase activities
